EMBL GEMs Couchioplanes caeruleus subsp caeruleus DSM 43634: Folate Metabolism
Organism: Couchioplanes caeruleus subsp caeruleus DSM 43634
13 reactions and 12 genes.
The model file names no subsystems; reactions are grouped by the subsystem or pathway that their identifiers have in BiGG, VMH, KEGG or MetaCyc, so a group may be only a fragment of its pathway.

1. Folate reductase (FOLR2), EC 1.5.1.3
   NADPH + Folate → 7,8-Dihydrofolate + NADP+  (cytosol)
   Genes: WP_071810273.1

2. Glycolaldehyde dehydrogenase (GCALDD), EC 1.2.1.21
   Glycolaldehyde + H2O + NAD+ → Glycolate + 2 H+ + NADH  (cytosol)
   Genes: WP_071807359.1 or WP_084557815.1

3. Glycine Cleavage System (GLYCL), EC 2.1.2.10
   Glycine + NAD+ + 5,6,7,8-Tetrahydrofolate → CO2 + 5,10-Methylenetetrahydrofolate + NADH + Ammonium  (cytosol)
   Genes: WP_071803904.1

4. Methylenetetrahydrofolate dehydrogenase (NADP) (MTHFD), EC 1.5.1.5
   5,10-Methylenetetrahydrofolate + NADP+ ⇌ 5,10-Methenyltetrahydrofolate + NADPH  (cytosol)
   Genes: WP_071805359.1

5. Methenyltetrahydrofolate cyclohydrolase (MTHFC), EC 3.5.4.9
   H2O + 5,10-Methenyltetrahydrofolate ⇌ 10-Formyltetrahydrofolate + H+  (cytosol)
   Genes: WP_071805359.1

6. Tetrahydrofolate aminomethyltransferase (THFAT), EC 2.1.2.10
   H2O + 5,10-Methenyltetrahydrofolate → 5-Formyltetrahydrofolate + H+  (cytosol)
   Genes: WP_071803646.1

7. Aminomethyltransferase (FOMETRi), EC 2.1.2.10
   5-Formyltetrahydrofolate + H+ → H2O + 5,10-Methenyltetrahydrofolate  (cytosol)
   Genes: WP_071805683.1

8. 5 formethyltetrahydrofolate cyclo ligase (FTHFCL), EC 6.3.3.2
   5-Formyltetrahydrofolate + ATP → ADP + 5,10-Methenyltetrahydrofolate + Phosphate  (cytosol)
   Genes: WP_071803152.1

9. Methylenetetrahydrofolate dehydrogenase  NAD (MTHFD2i), EC 1.5.1.15
   5,10-Methylenetetrahydrofolate + NAD+ → 5,10-Methenyltetrahydrofolate + NADH  (cytosol)
   Genes: WP_071805359.1

10. 5,10-methylenetetrahydrofolate reductase (NADH) (MTHFR2), EC 1.5.1.20
   2 H+ + 5,10-Methylenetetrahydrofolate + NADH → 5-Methyltetrahydrofolate + NAD+  (cytosol)
   Genes: WP_071806697.1

11. 5 10 methylenetetrahydrofolatereductase  NADPH (MTHFR3), EC 1.5.1.20
   2 H+ + 5,10-Methylenetetrahydrofolate + NADPH → 5-Methyltetrahydrofolate + NADP+  (cytosol)
   Genes: WP_071806697.1

12. 2-amino-4-hydroxy-6-hydroxymethyldihydropteridine diphosphokinase (HPPK)
   ATP + 2 Amino 4 hydroxy 6 hydroxymethyl 7 8 dihydropteridine → AMP + H+ + 2 Amino 4 hydroxy 6 hydroxymethyl 7 8 dihydropteridine diphosphate  (cytosol)
   Genes: WP_071805416.1

13. Dihydropteroate synthase (FOLD3), EC 2.5.1.15
   4-Aminobenzoate + 2 Amino 4 hydroxy 6 hydroxymethyl 7 8 dihydropteridine diphosphate → Dihydropteroate + Diphosphate  (cytosol)
   Genes: WP_071809726.1 or WP_084556391.1

Genes: WP_071809726.1, WP_084556391.1, WP_071810273.1, WP_071805683.1, WP_071803152.1, WP_071807359.1, WP_084557815.1, WP_071803904.1, WP_071805416.1, WP_071805359.1, WP_071806697.1, WP_071803646.1